Phenylalanine metabolism - Candidatus Methanomassiliicoccus intestinalis Issoire-Mx1
KEGG pathway mer00360
Organism: Candidatus Methanomassiliicoccus intestinalis Issoire-Mx1 (Prokaryotes > Archaea > Thermoplasmatota > Methanomassiliicoccus)
The steps and any description are KEGG's general ones. This genome's genes are matched to them by orthology.
Class: Metabolism > Amino acid metabolism

Reactions:
Phenylacetic acid => Phenylacetyl-CoA. ATP + Phenylacetic acid + CoA <=> AMP + Diphosphate + Phenylacetyl-CoA (R02539, EC 6.2.1.30). Catalysed by phenylacetate-CoA ligase: MMINT_01740, MMINT_05130, MMINT_08610, Phenylacetate-coenzyme A ligase (MMINT_08830).
Phenylacetyl-CoA => Phenylacetic acid. Phenylacetyl-CoA + H2O <=> Phenylacetic acid + CoA (R09840, EC 3.1.2.-). Catalysed by acyl-CoA thioesterase: MMINT_11100.
Phenylpyruvate <=> L-Phenylalanine. L-Phenylalanine + 2-Oxoglutarate <=> Phenylpyruvate + L-Glutamate (R00694, EC 2.6.1.1, 2.6.1.9). Catalysed by aspartate aminotransferase: MMINT_01710, MMINT_07580; histidinol-phosphate aminotransferase: MMINT_14530.
